# Alanine, aspartate and glutamate metabolism - Chryseobacterium manosquense
KEGG pathway cmaq00250
Organism: Chryseobacterium manosquense (Prokaryotes > Bacteria > Bacteroidota > Chryseobacterium)
The steps and any description are KEGG's general ones. This genome's genes are matched to them by orthology.
Only part of this genome's gene assignments is listed here.
Class: Metabolism > Amino acid metabolism

Reactions:
- L-Glutamate <=> Ammonia + 2-Oxoglutarate. L-Glutamate + NADP+ + H2O <=> 2-Oxoglutarate + Ammonia + NADPH + H+ (R00248, EC 1.4.1.4). Catalysed by glutamate dehydrogenase (NADP+): gdhA (H0S70_11065).
- L-Glutamate => L-Glutamine. ATP + L-Glutamate + Ammonia <=> ADP + Orthophosphate + L-Glutamine (R00253, EC 6.3.1.2). Catalysed by glutamine synthetase: H0S70_10960.
- L-Glutamine => Ammonia + L-Glutamate. L-Glutamine + H2O <=> L-Glutamate + Ammonia (R00256, EC 6.3.5.5). Catalysed by carbamoyl-phosphate synthase large subunit: carB (H0S70_03705); carbamoyl-phosphate synthase small subunit: carA (H0S70_03695).
- L-Glutamine => Carbamoyl phosphate. 2 ATP + L-Glutamine + HCO3- + H2O <=> 2 ADP + Orthophosphate + L-Glutamate + Carbamoyl phosphate (R00575, EC 6.3.5.5). Catalysed by carbamoyl-phosphate synthase large subunit: carB; carbamoyl-phosphate synthase small subunit: carA.
- L-Glutamine => D-Glucosamine 6-phosphate. L-Glutamine + D-Fructose 6-phosphate <=> L-Glutamate + D-Glucosamine 6-phosphate (R00768, EC 2.6.1.16). Catalysed by glutamine---fructose-6-phosphate transaminase (isomerizing): glmS (H0S70_00280).
- (S)-1-Pyrroline-5-carboxylate <=> L-Glutamate. (S)-1-Pyrroline-5-carboxylate + NAD+ + 2 H2O <=> L-Glutamate + NADH + H+ (R00707, EC 1.2.1.88). Catalysed by 1-pyrroline-5-carboxylate dehydrogenase: pruA (H0S70_09990).
- (S)-1-Pyrroline-5-carboxylate <=> L-Glutamate. (S)-1-Pyrroline-5-carboxylate + NADP+ + 2 H2O <=> L-Glutamate + NADPH + H+ (R00708, EC 1.2.1.88). Catalysed by 1-pyrroline-5-carboxylate dehydrogenase: pruA.
- L-Aspartate <=> Oxaloacetate. L-Aspartate + 2-Oxoglutarate <=> Oxaloacetate + L-Glutamate (R00355, EC 2.6.1.1). Catalysed by aspartate aminotransferase: H0S70_04510, H0S70_04890.
- L-Aspartate => Oxaloacetate. L-Aspartate + H2O + Oxygen <=> Oxaloacetate + Ammonia + Hydrogen peroxide (R00357, EC 1.4.3.16). Catalysed by L-aspartate oxidase: nadB (H0S70_09795).
- L-Aspartate => Fumarate. L-Aspartate <=> Fumarate + Ammonia (R00490, EC 4.3.1.1). Catalysed by aspartate ammonia-lyase: aspA (H0S70_06655).
- L-Aspartate <=> L-Asparagine. ATP + L-Aspartate + L-Glutamine + H2O <=> AMP + Diphosphate + L-Asparagine + L-Glutamate (R00578, EC 6.3.5.4). Catalysed by asparagine synthase (glutamine-hydrolysing): asnB (H0S70_00435).
- L-Aspartate => N-(L-Arginino)succinate. ATP + L-Citrulline + L-Aspartate <=> AMP + Diphosphate + N-(L-Arginino)succinate (R01954, EC 6.3.4.5). Catalysed by argininosuccinate synthase: argG (H0S70_02475).
- N-(L-Arginino)succinate => Fumarate. N-(L-Arginino)succinate <=> Fumarate + L-Arginine (R01086, EC 4.3.2.1). Catalysed by argininosuccinate lyase: argH (H0S70_02505).
